Organism: Pseudonocardia petroleophila. Proteins placed by automatic annotation (unreviewed entries).

Sub-pathway: (S)-ureidoglycolate from allantoate (aminidohydrolase route)
Step 1 of 1: allantoicase (EC 3.5.3.4). Genes: alc (H6H00_24890, A0A7G7MEY6)
  allantoate + H2O = (S)-ureidoglycolate + urea [RHEA:11016]

Pathway: (S)-allantoin degradation (nitrogen metabolism) in Pseudonocardia petroleophila.
